Organism: Nitrococcus mobilis Nb-231. Proteins placed by automatic annotation (unreviewed entries).

Sub-pathway: glutaryl-CoA from L-lysine
Step 6 of 6: dihydrolipoyllysine-residue succinyltransferase (EC 2.3.1.61). Genes: NB231_11529 (A4BP63)
  N(6)-[(R)-dihydrolipoyl]-L-lysyl-[protein] + succinyl-CoA = N(6)-[(R)-S(8)-succinyldihydrolipoyl]-L-lysyl-[protein] + CoA [RHEA:15213]

Pathway: L-lysine degradation via saccharopine pathway (amino-acid degradation) in Nitrococcus mobilis Nb-231.
